# Mycolic acid biosynthesis - Mycolicibacterium holsaticum
KEGG pathway mhol00074
Organism: Mycolicibacterium holsaticum (Prokaryotes > Bacteria > Actinomycetota > Mycolicibacterium)
Projected from a reference pathway through KEGG orthologs, so not all of it need apply to this organism.
Only part of this genome's gene assignments is listed here.
Class: Metabolism > Lipid metabolism

Mycolic acid biosynthesis, meromycolic acid + alpha-carboxyacyl-CoA + trehalose => TMM => TDM/mAGP/GMM (module M00887, complete in this genome):
Step 1: Very-long-chain acyl-CoA => Very-long-chain alpha-carboxyacyl-CoA. Reaction R13256.
Step 2: New starting compound: Meromycolic acid => Meromycoloyl-[acp Pks13]. ATP + Meromycolic acid + Acyl-carrier protein <=> AMP + Diphosphate + Meromycoloyl-[acp Pks13] (R13274, EC 6.2.1.-). Catalysed by fatty acyl-AMP ligase FadD32: fadD32 (K3U96_01635).
Step 3: Meromycoloyl-[acp Pks13] + Very-long-chain alpha-carboxyacyl-CoA + alpha,alpha-Trehalose => Trehalose mycolic-beta-ketoester. Reaction R13275.
Step 4: Trehalose mycolic-beta-ketoester => Trehalose monomycolate. Reaction R13276.
Step 5: Trehalose monomycolate => Trehalose dimycolate. 2 Trehalose monomycolate <=> alpha,alpha-Trehalose + Trehalose dimycolate (R13277, EC 2.3.1.122). Catalysed by diacylglycerol O-acyltransferase / trehalose O-mycolyltransferase / mycolyltransferase Ag85: K3U96_01610.
Step 6: From the product of step 4: Trehalose monomycolate => mAGP. Trehalose monomycolate + AGP <=> alpha,alpha-Trehalose + mAGP (R13278, EC 2.3.1.-). Catalysed by diacylglycerol O-acyltransferase / trehalose O-mycolyltransferase / mycolyltransferase Ag85: K3U96_01610.
Step 7: From the product of step 4: Trehalose monomycolate + D-Glucose => Glucose monomycolate. Trehalose monomycolate + D-Glucose <=> alpha,alpha-Trehalose + Glucose monomycolate (R13280, EC 2.3.1.-). Catalysed by diacylglycerol O-acyltransferase / trehalose O-mycolyltransferase / mycolyltransferase Ag85: K3U96_01610.

Further reactions:
- Long-chain (3R)-3-hydroxyacyl-[acyl-carrier protein] => Long-chain trans-2-enoyl-[acyl-carrier protein]. Long-chain (3R)-3-hydroxyacyl-[acyl-carrier protein] <=> Long-chain trans-2-enoyl-[acyl-carrier protein] + H2O (R13260, EC 4.2.1.-). Catalysed by meromycolic acid (3R)-3-hydroxyacyl-[acyl-carrier protein] dehydratase HadA: hadA (K3U96_21975); meromycolic acid (3R)-3-hydroxyacyl-[acyl-carrier protein] dehydratase HadB: hadB (K3U96_21970).
- Long-chain trans-2-enoyl-[acyl-carrier protein] => Long-chain acyl-[acyl-carrier protein]. Long-chain acyl-[acyl-carrier protein] + NAD+ <=> Long-chain trans-2-enoyl-[acyl-carrier protein] + NADH + H+ (R13261, EC 1.3.1.118). Catalysed by meromycolic acid enoyl-[acyl-carrier protein] reductase: fabI (K3U96_14075).
- Very-long-chain (3R)-3-hydroxyacyl-[acyl-carrier protein] => Very-long-chain trans-2-enoyl-[acyl-carrier protein]. Very-long-chain (3R)-3-hydroxyacyl-[acyl-carrier protein] <=> Very-long-chain trans-2-enoyl-[acyl-carrier protein] + H2O (R13264, EC 4.2.1.-). Catalysed by meromycolic acid (3R)-3-hydroxyacyl-[acyl-carrier protein] dehydratase HadA: hadA; meromycolic acid (3R)-3-hydroxyacyl-[acyl-carrier protein] dehydratase HadB: hadB.
- Very-long-chain trans-2-enoyl-[acyl-carrier protein] => Very-long-chain acyl-[acyl-carrier protein]. Very-long-chain acyl-[acyl-carrier protein] + NAD+ <=> Very-long-chain trans-2-enoyl-[acyl-carrier protein] + NADH + H+ (R13265, EC 1.3.1.118). Catalysed by meromycolic acid enoyl-[acyl-carrier protein] reductase: fabI.
- Ultra-long-chain mono-unsaturated (3R)-3-hydroxyacyl-[acyl-carrier protein] => Ultra-long-chain mono-unsaturated trans-2-enoyl-[acyl-carrier protein]. Ultra-long-chain mono-unsaturated (3R)-3-hydroxyacyl-[acyl-carrier protein] <=> Ultra-long-chain mono-unsaturated trans-2-enoyl-[acyl-carrier protein] + H2O (R13268, EC 4.2.1.-). Catalysed by meromycolic acid (3R)-3-hydroxyacyl-[acyl-carrier protein] dehydratase HadA: hadA; meromycolic acid (3R)-3-hydroxyacyl-[acyl-carrier protein] dehydratase HadB: hadB.
- Ultra-long-chain mono-unsaturated trans-2-enoyl-[acyl-carrier protein] => Ultra-long-chain mono-unsaturated acyl-[acyl-carrier protein]. Ultra-long-chain mono-unsaturated acyl-[acyl-carrier protein] + NAD+ <=> Ultra-long-chain mono-unsaturated trans-2-enoyl-[acyl-carrier protein] + NADH + H+ (R13269, EC 1.3.1.118). Catalysed by meromycolic acid enoyl-[acyl-carrier protein] reductase: fabI.
- Ultra-long-chain di-unsaturated (3R)-3-hydroxyacyl-[acyl-carrier protein] => Ultra-long-chain di-unsaturated trans-2-enoyl-[acyl-carrier protein]. Ultra-long-chain di-unsaturated (3R)-3-hydroxyacyl-[acyl-carrier protein] <=> Ultra-long-chain di-unsaturated trans-2-enoyl-[acyl-carrier protein] + H2O (R13272, EC 4.2.1.-). Catalysed by meromycolic acid (3R)-3-hydroxyacyl-[acyl-carrier protein] dehydratase HadB: hadB; meromycolic acid (3R)-3-hydroxyacyl-[acyl-carrier protein] dehydratase HadC: hadC (K3U96_21965); meromycolic acid (3R)-3-hydroxyacyl-[acyl-carrier protein] dehydratase HadD: K3U96_23080.
- Ultra-long-chain di-unsaturated trans-2-enoyl-[acyl-carrier protein] => Ultra-long-chain di-unsaturated acyl-[acyl-carrier protein]. Ultra-long-chain di-unsaturated acyl-[acyl-carrier protein] + NAD+ <=> Ultra-long-chain di-unsaturated trans-2-enoyl-[acyl-carrier protein] + NADH + H+ (R13273, EC 1.3.1.118). Catalysed by meromycolic acid enoyl-[acyl-carrier protein] reductase: fabI.

Other genes on the map:
- K3U96_21790: class I SAM-dependent methyltransferase [K26592]

Modules complete in this genome:
- Mycolic acid biosynthesis, meromycolic acid + alpha-carboxyacyl-CoA + trehalose => TMM => TDM/mAGP/GMM (M00887)
